Polypeptide chain elongation in Candidozyma pseudohaemuli

Class: Protein biosynthesis. Proteins placed by automatic annotation (unreviewed entries).

Member. Genes: C7M61_000734 (A0A2P7YYM8)
  ATP + H2O = ADP + phosphate + H(+) [RHEA:13065]
Other members. Genes: MEF1 (C7M61_003251, A0A2P7YNJ8)
